1973155.3 (emmamglass/bacterialvaginosis_interactions): Sphingolipid metabolism
Organism: Gardnerella sp. DNF01162
3 reactions and 3 genes.
The model file names no subsystems; reactions are grouped by the subsystem or pathway that their identifiers have in BiGG, VMH, KEGG or MetaCyc, so a group may be only a fragment of its pathway.
The model names genes by KEGG entries, such as nao:Y958_30200. These are probably homologs, not this organism's own genes.

reaction | equation | compartment | EC | gene rule | PMID
R06099 | LacCer + H2O ⇌ alpha-D-Galactose + Glucocerebroside | cytosol | 3.2.1.23 | nao:Y958_30200 or bbf:BBB_0459 | -
Sulfatide sulfohydrolase | Sulfatide + H2O ⇌ Cerebroside + Sulfate + H+ | cytosol | 3.1.6.1, 3.1.6.8 | vir:X953_15095 | -
Palmitoyl-CoA:L-serine C-palmitoyltransferase (decarboxylating) | L-Serine + H+ + Palmitoyl-CoA ⇌ 3-Dehydrosphinganine + CoA + CO2 | cytosol | 2.3.1.50 | - | -